MapMan bin: Solute transport > carrier-mediated transport > OPT family > iron chelator transporter (YSL)
Species: Miscanthus sinensis
Database: MapMan bin assignment (PLAZA 5.0)
Identifier: 24.2.10.1
Parent bin: Solute transport > carrier-mediated transport > OPT family

Genes assigned to this bin (32):
- Misin07G417100
- Misin07G012600
- Misin12G154300
- Misin11G051900
- Misin04G086200
- Misin11G153200
- Misin16G096700
- Misin12G272500
- Misin12G154200
- Misin07G429100
- Misin05G002200
- Misin11G159900
- Misin12G163800
- Misin16G097400
- Misin08G211600
- Misin05G275700
- Misin05G006800
- Misin12G154000
- Misin12G154100
- Misin07G012400
- Misin16G097300
- Misin07G429000
- Misin11G152400
- Misin11G152200
- Misin11G248200
- Misin12G163700
- Misin11G159600
- Misin08G222500
- Misin12G058000
- Misin05G323300
- Misin08G222400
- Misin07G429200
